Tyrosine metabolism - Nitrosopumilus cobalaminigenes
KEGG pathway ncl00350
Organism: Nitrosopumilus cobalaminigenes (Prokaryotes > Archaea > Nitrososphaerota > Nitrosopumilus)
Derived from the reference map by orthology, which does not show that the pathway is active here.
Class: Metabolism > Amino acid metabolism

Reactions:
- L-Tyrosine <=> 3-(4-Hydroxyphenyl)pyruvate. L-Tyrosine + 2-Oxoglutarate <=> 3-(4-Hydroxyphenyl)pyruvate + L-Glutamate (R00734, EC 2.6.1.1, 2.6.1.9). Catalysed by aspartate aminotransferase: C5F47_02810, C5F47_04435; histidinol-phosphate aminotransferase: hisC (C5F47_08160).
- 3,4-Dihydroxyphenylethyleneglycol <=> 3,4-Dihydroxymandelaldehyde. 3,4-Dihydroxyphenylethyleneglycol + NAD+ <=> 3,4-Dihydroxymandelaldehyde + NADH + H+ (R04880, EC 1.1.1.1). Catalysed by alcohol dehydrogenase: C5F47_08205; alcohol dehydrogenase, propanol-preferring: C5F47_02670, C5F47_06625.
